Path2Models BMID000000141799: Glycosaminoglycan degradation
Organism: Pan troglodytes
18 reactions and 20 genes.
The model assigns no subsystems; reactions are grouped by the KEGG pathway of their KEGG reaction, so a group may be only a fragment of its pathway. Arrows are two-way because the pipeline did not curate directions.

- H2O + MNXM9303 <=> sulfate + MNXM9320 in the intracellular. L-iduronate-2-sulfate 2-sulfohydrolase (EC 3.1.6.13), encoded by IDS. KEGG R07821.
- H2O + MNXM9320 <=> α-L-iduronate + MNXM7898 in the intracellular. MNXR60522_i (EC 3.2.1.76), encoded by IDUA. KEGG R07822.
- H2O + MNXM7898 <=> sulfate + MNXM9283 in the intracellular. N-acetyl-D-galactosamine-4-sulfate 4-sulfohydrolase (EC 3.1.6.12), encoded by ARSB. KEGG R07823.
- H2O + MNXM9283 <=> N-Acetylgalactosamine + MNXM9321 in the intracellular. MNXR17586_i (EC 3.2.1.35), encoded by HYAL3 or HYAL1 or HYAL2 or HYAL4 or SPAM1 or HYAL6. KEGG R07824.
- H2O + MNXM7898 <=> MNXM9321 + N-Acetylgalactosamine 4-sulfate in the intracellular. MNXR60523_i (EC 3.2.1.35), encoded by HYAL3 or HYAL1 or HYAL2 or HYAL4 or SPAM1 or HYAL6. KEGG R07825.
- H2O + MNXM9281 <=> sulfate + MNXM9287 in the intracellular. MNXR17576_i (EC 3.10.1.1), encoded by SGSH. KEGG R07814.
- CoA + MNXM9324 <=> acetyl-CoA(4-) + MNXM9287 in the intracellular. acetyl_CoA_heparan_alpha_D_glucosaminide_N_acetyltransferase (EC 2.3.1.78), encoded by HGSNAT. KEGG R07815.
- H2O + MNXM7904 <=> sulfate + MNXM9280 in the intracellular. N-acetyl-D-glucosamine-6-sulfate 6-sulfohydrolase (EC 3.1.6.14), encoded by GNS. KEGG R07808.
- H2O + MNXM9280 <=> N-acetyl-D-galactosamine + MNXM9325 in the intracellular. R07809_c (EC 3.2.1.52), encoded by HEXB or CELF6. KEGG R07809.
- H2O + MNXM7904 <=> N-acetyl-D-galactosamine + MNXM9325 in the intracellular. R07810_c (EC 3.2.1.52), encoded by HEXB or CELF6. KEGG R07810.
- H2O + MNXM9267 <=> sulfate + MNXM9323 in the intracellular. L-iduronate-2-sulfate 2-sulfohydrolase (EC 3.1.6.13), encoded by IDS. KEGG R07812.
- H2O + MNXM9323 <=> α-L-iduronate + MNXM9281 in the intracellular. MNXR60521_i (EC 3.2.1.76), encoded by IDUA. KEGG R07813.
- H2O + MNXM9257 <=> sulfate + MNXM9338 in the intracellular. N-acetyl-D-galactosamine 6-sulfate 6-sulfohydrolase (EC 3.1.6.4), encoded by GALNS. KEGG R07806.
- H2O + MNXM9338 <=> MNXM7904 + D-galactopyranose in the intracellular. R07807_c (EC 3.2.1.23), encoded by GLB1. KEGG R07807.
- H2O + MNXM9322 <=> MNXM13374 + sulfate in the intracellular. N-acetyl-D-glucosamine-6-sulfate 6-sulfohydrolase (EC 3.1.6.14), encoded by GNS. KEGG R07819.
- H2O + MNXM9324 <=> N-acetyl-D-glucosamine + MNXM9329 in the intracellular. R07816_c (EC 3.2.1.50), encoded by NAGLU. KEGG R07816.
- H2O + MNXM9339 <=> D-glucopyranuronate + MNXM9322 in the intracellular. MNXR17580_i (EC 3.2.1.31), encoded by GUSB. KEGG R07818.
- H2O + Heparan sulfate <=> MNXM9267 + Heparan sulfate in the intracellular. MNXR36465_i (EC 3.2.1.-, 3.2.1.166), encoded by HPSE2 or HPSE. KEGG R07811.